One subsystem of Path2Models BMID000000141291, a genome-scale metabolic model of Canis familiaris: 4 reactions and 4 genes.
The model assigns no subsystems; reactions are grouped by the KEGG pathway of their KEGG reaction, so a group may be only a fragment of its pathway. Arrows are two-way because the pipeline did not curate directions.

reaction | equation | compartment | EC | gene rule | PMID
S-Adenosyl-L-methionine:catechol O-methyltransferase | H(+) + S-adenosyl-L-homocysteine + 3-methoxytyramine <=> S-adenosyl-L-methionine + dopamine | intracellular | 2.1.1.6 | COMT | -
3,4-Dihydroxy-L-phenylalanine carboxy-lyase | H(+) + L-dopa zwitterion <=> CO(2) + dopamine | intracellular | 4.1.1.25, 4.1.1.28 | DDC | -
1,2-Benzenediol:oxygen oxidoreductase | dioxygen + 2 L-tyrosine zwitterion <=> 2 L-dopa zwitterion | intracellular | 1.10.3.1, 1.14.18.1 | TYR or TH | -
L-Tyrosine,L-dopa:oxygen oxidoreductase | L-dopa zwitterion + dioxygen + L-tyrosine zwitterion <=> L-dopaquinone zwitterion + H2O + L-dopa zwitterion | intracellular | 1.10.3.1, 1.14.18.1 | TYR | -

Genes: COMT, DDC, TYR, TH

Subsystem: Betalain biosynthesis